EMBL GEMs Salinibacter ruber DSM 13855 DSM 13855 M31: Folate Metabolism
Organism: Salinibacter ruber DSM 13855 DSM 13855 M31
16 reactions and 14 genes.
The model file names no subsystems; reactions are grouped by the subsystem or pathway that their identifiers have in BiGG, VMH, KEGG or MetaCyc, so a group may be only a fragment of its pathway.

- 2-Amino-4-hydroxy-6-(erythro-1,2,3-trihydroxypropyl)dihydropteridine triphosphate + 3 H2O → Dihydroneopterin + 2 H+ + 3 Phosphate in the cytosol. Alkaline phosphatase  Dihydroneopterin (EC 3.1.3.1), encoded by YP_444384.1 or YP_446549.1.
- 2 H+ + 5forthf c → 5,10-Methenyltetrahydrofolate + Ammonium in the cytosol. Formimidoyltransferase cyclodeaminase reversible (EC 4.3.1.4), no gene assigned.
- H2O + 5,10-Methenyltetrahydrofolate ⇌ 10-Formyltetrahydrofolate + H+ in the cytosol. Methenyltetrahydrofolate cyclohydrolase (EC 3.5.4.9), encoded by YP_445951.1.
- 5,10-Methylenetetrahydrofolate + NADP+ ⇌ 5,10-Methenyltetrahydrofolate + NADPH in the cytosol. Methylenetetrahydrofolate dehydrogenase (NADP) (EC 1.5.1.5), encoded by YP_445951.1.
- H2O + 5,10-Methenyltetrahydrofolate → 5-Formyltetrahydrofolate + H+ in the cytosol. Tetrahydrofolate aminomethyltransferase (EC 2.1.2.10), encoded by YP_444912.1.
- 5-Formyltetrahydrofolate + H+ → H2O + 5,10-Methenyltetrahydrofolate in the cytosol. Aminomethyltransferase (EC 2.1.2.10), encoded by YP_445737.1.
- 5-Formyltetrahydrofolate + ATP → ADP + 5,10-Methenyltetrahydrofolate + Phosphate in the cytosol. 5 formethyltetrahydrofolate cyclo ligase (EC 6.3.3.2), encoded by YP_445751.1.
- Glycolaldehyde + H2O + NAD+ → Glycolate + 2 H+ + NADH in the cytosol. Glycolaldehyde dehydrogenase (EC 1.2.1.21), encoded by YP_445353.1 or YP_445580.1.
- L-Glutamate + 5forthf c ⇌ H+ + 5,6,7,8-Tetrahydrofolate + N-Formimidoyl-L-glutamate in the cytosol. Formimidoyltransferase cyclodeaminase (EC 4.3.1.4), no gene assigned.
- ATP + Formate + 5,6,7,8-Tetrahydrofolate → 10-Formyltetrahydrofolate + ADP + Phosphate in the cytosol. Formate-tetrahydrofolate ligase (EC 6.3.4.3), encoded by YP_445951.1.
- ATP + 2 Amino 4 hydroxy 6 hydroxymethyl 7 8 dihydropteridine → AMP + H+ + 2 Amino 4 hydroxy 6 hydroxymethyl 7 8 dihydropteridine diphosphate in the cytosol. 2-amino-4-hydroxy-6-hydroxymethyldihydropteridine diphosphokinase, encoded by YP_445087.1.
- 4-Aminobenzoate + 2 Amino 4 hydroxy 6 hydroxymethyl 7 8 dihydropteridine diphosphate → Dihydropteroate + Diphosphate in the cytosol. Dihydropteroate synthase (EC 2.5.1.15), encoded by YP_446057.1.
- 5,10-Methylenetetrahydrofolate + NAD+ → 5,10-Methenyltetrahydrofolate + NADH in the cytosol. Methylenetetrahydrofolate dehydrogenase  NAD (EC 1.5.1.15), encoded by YP_445339.1 or YP_445951.1.
- 2 H+ + 5,10-Methylenetetrahydrofolate + NADPH → 5-Methyltetrahydrofolate + NADP+ in the cytosol. 5 10 methylenetetrahydrofolatereductase  NADPH (EC 1.5.1.20), encoded by YP_444303.1 or YP_446200.1.
- 7,8-Dihydrofolate + NADP+ ⇌ NADPH + Folate in the cytosol. Dihydrofolate reductase, encoded by YP_444558.1.
- NADPH + Folate → 7,8-Dihydrofolate + NADP+ in the cytosol. Folate reductase (EC 1.5.1.3), encoded by YP_444558.1.